A KEGG organism pathway
Organism: Enterobacter huaxiensis (Prokaryotes > Bacteria > Enterobacteria > Enterobacter)
Genes are placed on KEGG's reference pathway by orthology. The organism may not use every step.

[Reaction sequence 1]
(1) Phosphatidate => CDP-diacylglycerol. CTP + Phosphatidate <=> Diphosphate + CDP-diacylglycerol (R01799, EC 2.7.7.41). Catalysed by phosphatidate cytidylyltransferase: cdsA (D5067_0018790).
(2) CDP-diacylglycerol => Phosphatidylserine. CDP-diacylglycerol + L-Serine <=> CMP + Phosphatidylserine (R01800, EC 2.7.8.8). Catalysed by CDP-diacylglycerol---serine O-phosphatidyltransferase: pssA (D5067_0006000).
(3) Phosphatidylserine => Phosphatidylethanolamine. Phosphatidylserine <=> Phosphatidylethanolamine + CO2 (R02055, EC 4.1.1.65). Catalysed by phosphatidylserine decarboxylase: psd (D5067_0021085).

[Further reactions]
1,2-Diacyl-sn-glycerol => Phosphatidate. ATP + 1,2-Diacyl-sn-glycerol <=> ADP + Phosphatidate (R02240, EC 2.7.1.107). Catalysed by diacylglycerol kinase (ATP): D5067_0021840.
Phosphatidylcholine => 1-Acyl-sn-glycero-3-phosphocholine. Phosphatidylcholine + H2O <=> 1-Acyl-sn-glycero-3-phosphocholine + Fatty acid (R01315, EC 3.1.1.4). Catalysed by phospholipase A1/A2: pldA (D5067_0000950).
Phosphatidylcholine => 2-Acyl-sn-glycero-3-phosphocholine. Phosphatidylcholine + H2O <=> 2-Acyl-sn-glycero-3-phosphocholine + Fatty acid (R01316, EC 3.1.1.32). Catalysed by phospholipase A1/A2: pldA.
sn-Glycero-3-phosphocholine => sn-Glycerol 3-phosphate + Choline. sn-Glycero-3-phosphocholine + H2O <=> Choline + sn-Glycerol 3-phosphate (R01030, EC 3.1.4.46). Catalysed by glycerophosphoryl diester phosphodiesterase: ugpQ (D5067_0001515), glpQ (D5067_0007420).
sn-Glycerol 3-phosphate <=> Glycerone phosphate. sn-Glycerol 3-phosphate + NAD+ <=> Glycerone phosphate + NADH + H+ (R00842, EC 1.1.1.94). Catalysed by glycerol-3-phosphate dehydrogenase (NAD(P)+): gpsA (D5067_0000755).
1-Acyl-sn-glycerol 3-phosphate => Phosphatidate. Phosphatidate + CoA <=> 1-Acyl-sn-glycerol 3-phosphate + Acyl-CoA (R02241, EC 2.3.1.51). Catalysed by 1-acyl-sn-glycerol-3-phosphate acyltransferase: plsC (D5067_0003595).
sn-Glycerol 3-phosphate <=> Glycerone phosphate. sn-Glycerol 3-phosphate + NADP+ <=> Glycerone phosphate + NADPH + H+ (R00844, EC 1.1.1.94). Catalysed by glycerol-3-phosphate dehydrogenase (NAD(P)+): gpsA.
sn-Glycerol 3-phosphate <=> Glycerone phosphate. sn-Glycerol 3-phosphate + FAD <=> Glycerone phosphate + FADH2 (R00848, EC 1.1.5.3). Catalysed by glycerol-3-phosphate dehydrogenase: D5067_0001595, glpA (D5067_0007410); glycerol-3-phosphate dehydrogenase subunit B: glpB (D5067_0007405); glycerol-3-phosphate dehydrogenase subunit C: glpC (D5067_0007400).
sn-Glycerol 3-phosphate => 1-Acyl-sn-glycerol 3-phosphate. sn-Glycerol 3-phosphate + Acyl-CoA <=> 1-Acyl-sn-glycerol 3-phosphate + CoA (R00851, EC 2.3.1.15). Catalysed by glycerol-3-phosphate O-acyltransferase: plsB (D5067_0021845).
sn-Glycerol 3-phosphate => 1-Acyl-sn-glycerol 3-phosphate. Acyl phosphate + sn-Glycerol 3-phosphate <=> 1-Acyl-sn-glycerol 3-phosphate + Orthophosphate (R12241, EC 2.3.1.275). Catalysed by acyl phosphate:glycerol-3-phosphate acyltransferase: plsY (D5067_0003350).
Phosphatidylserine => 2-Acyl-sn-glycero-3-phosphoserine. Phosphatidylserine + H2O <=> 2-Acyl-sn-glycero-3-phosphoserine + Fatty acid (R04034, EC 3.1.1.32). Catalysed by phospholipase A1/A2: pldA.
Phosphatidylethanolamine => 1-Acyl-sn-glycero-3-phosphoethanolamine. Phosphatidylethanolamine + H2O <=> 1-Acyl-sn-glycero-3-phosphoethanolamine + Fatty acid (R02053, EC 3.1.1.4). Catalysed by phospholipase A1/A2: pldA.
sn-Glycero-3-phosphoethanolamine => Ethanolamine + sn-Glycerol 3-phosphate. sn-Glycero-3-phosphoethanolamine + H2O <=> Ethanolamine + sn-Glycerol 3-phosphate (R01470, EC 3.1.4.46). Catalysed by glycerophosphoryl diester phosphodiesterase: ugpQ, glpQ.
Phosphatidylethanolamine => 2-Acyl-sn-glycero-3-phosphoethanolamine. Phosphatidylethanolamine + H2O <=> 2-Acyl-sn-glycero-3-phosphoethanolamine + Fatty acid (R02054, EC 3.1.1.32). Catalysed by phospholipase A1/A2: pldA.
2-Acyl-sn-glycero-3-phosphoethanolamine => Phosphatidylethanolamine. Acyl-[acyl-carrier protein] + 2-Acyl-sn-glycero-3-phosphoethanolamine <=> Acyl-carrier protein + Phosphatidylethanolamine (R04864, EC 2.3.1.40). Catalysed by acyl-[acyl-carrier-protein]-phospholipid O-acyltransferase / long-chain-fatty-acid--[acyl-carrier-protein] ligase: D5067_0004545.
CDP-diacylglycerol => Phosphatidate. CDP-diacylglycerol + H2O <=> CMP + Phosphatidate (R01797, EC 3.6.1.26). Catalysed by CDP-diacylglycerol pyrophosphatase: D5067_0022860.
CDP-diacylglycerol => Phosphatidylglycerophosphate. CDP-diacylglycerol + sn-Glycerol 3-phosphate <=> CMP + Phosphatidylglycerophosphate (R01801, EC 2.7.8.5). Catalysed by CDP-diacylglycerol---glycerol-3-phosphate 3-phosphatidyltransferase: pgsA (D5067_0008965).
Phosphatidylglycerophosphate => Phosphatidylglycerol. Phosphatidylglycerophosphate + H2O <=> Phosphatidylglycerol + Orthophosphate (R02029, EC 3.1.3.27). Catalysed by phosphatidylglycerophosphatase B: pgpB (D5067_0010375); phosphatidylglycerophosphatase C: aphA (D5067_0006130).
Phosphatidylglycerol => Cardiolipin. 2 Phosphatidylglycerol <=> Cardiolipin + Glycerol (R07390, EC 2.7.8.-). Catalysed by cardiolipin synthase A/B: cls (D5067_0010210), clsB (D5067_0015970).

[Other genes on the map]
pldB (D5067_0000970): lysophospholipase L2 [K01048; EC 3.1.1.5]

This pathway is Glycerophospholipid metabolism - Enterobacter huaxiensis.
KEGG pathway ehu00564
Class: Metabolism > Lipid metabolism

[Modules complete in this genome]
Phosphatidylethanolamine (PE) biosynthesis, PA => PS => PE (M00093)
